One subsystem of sm15_JCVI-syn3A (BeeAnka/EFMlrs), a genome-scale metabolic model of synthetic bacterium JCVI-Syn3A: 5 reactions and 3 genes.
The model file names no subsystems; reactions are grouped by the subsystem or pathway that their identifiers have in BiGG, VMH, KEGG or MetaCyc, so a group may be only a fragment of its pathway.

reaction | equation | compartment | EC | gene rule | PMID
Transaldolase | D-Erythrose 4-phosphate + D-Fructose 6-phosphate -> Glyceraldehyde 3-phosphate + Sedoheptulose 7-phosphate | cytosol | 2.2.1.2 | - | -
Transketolase | Glyceraldehyde 3-phosphate + Sedoheptulose 7-phosphate -> D-ribose 5-phosphate + D-Xylulose 5-phosphate | cytosol | 2.2.1.1 | MMSYN1_0316 | -
Ribulose 5-phosphate 3-epimerase | D-Xylulose 5-phosphate -> D-Ribulose 5-phosphate | cytosol | 5.1.3.1 | MMSYN1_0262 | -
Ribose-5-phosphate isomerase | D-Ribulose 5-phosphate -> D-ribose 5-phosphate | cytosol | 5.3.1.6 | MMSYN1_0800 | -
Transketolase | D-Fructose 6-phosphate + Glyceraldehyde 3-phosphate -> D-Erythrose 4-phosphate + D-Xylulose 5-phosphate | cytosol | 2.2.1.1 | MMSYN1_0316 | -

Subsystem: Pentose phosphate pathway